Organism: Kineothrix MB12-C1, genome GCF_030863805.1 (Clostridia); 6 of 6 orthologous groups of one pathway present.

- RnfA, Na+-translocating ferredoxin:NAD+ oxidoreductase RNF, RnfA subunit (COG4657; EC 7.2.1.2): RBB56_RS16515 (WP_306722196.1, 191 aa)
- RnfB, Na+-translocating ferredoxin:NAD+ oxidoreductase RNF, RnfB subunit (COG2878; EC 7.2.1.2): RBB56_RS16520 (WP_306720057.1, 266 aa)
- RnfC, Na+-translocating ferredoxin:NAD+ oxidoreductase  RNF, RnfC subunit (COG4656; EC 7.2.1.2): RBB56_RS16495 (WP_306720053.1, 450 aa)
- RnfD, Na+-translocating ferredoxin:NAD+ oxidoreductase  RNF, RnfD subunit (COG4658; EC 7.2.1.2): RBB56_RS16500 (WP_306720054.1, 312 aa)
- RnfE, Na+-translocating ferredoxin:NAD+ oxidoreductase  RNF, RnfE subunit (COG4660; EC 7.2.1.2): RBB56_RS16510 (WP_306720056.1, 239 aa)
- RnfG, Na+-translocating ferredoxin:NAD+ oxidoreductase RNF, RnfG subunit (COG4659; EC 7.2.1.2): RBB56_RS16505 (WP_306720055.1, 210 aa)

Pathway or system: Na+-translocating Fd:NADH oxidoreductase.
